A KEGG organism pathway
Organism: Deinococcus radiophilus (Prokaryotes > Bacteria > Deinococcota > Deinococcus)
Genes are placed on KEGG's reference pathway by orthology. The organism may not use every step.

Reactions
Acrylamide => Acrylic acid. Acrylic acid + Ammonia <=> Acrylamide + H2O (R05551, EC 3.5.1.4). Catalysed by amidase: LMT64_04755, LMT64_04985.
3-Vinylcatechol => 2-Hydroxy-6-oxoocta-2,4,7-trienoate. 3-Vinylcatechol + Oxygen <=> 2-Hydroxy-6-oxoocta-2,4,7-trienoate (R05404, EC 1.13.11.2). Catalysed by catechol 2,3-dioxygenase: LMT64_03085.
2-Phenylacetamide => Phenylacetic acid. 2-Phenylacetamide + H2O <=> Phenylacetic acid + Ammonia (R02540, EC 3.5.1.4). Catalysed by amidase: LMT64_04755, LMT64_04985.

This pathway is Styrene degradation - Deinococcus radiophilus.
KEGG pathway drd00643
Class: Metabolism > Xenobiotics biodegradation and metabolism
